DNA replication in Paecilomyces variotii No. 5

Class: Genetic information processing. Proteins placed by automatic annotation (unreviewed entries).

Member: ribonucleoside-diphosphate reductase (EC 1.17.4.1). Genes: PVAR5_8522 (V5I5Y8)
  a 2'-deoxyribonucleoside 5'-diphosphate + [thioredoxin]-disulfide + H2O = a ribonucleoside 5'-diphosphate + [thioredoxin]-dithiol [RHEA:23252]
